A KEGG organism pathway
Organism: Schistosoma haematobium (urinary blood fluke) (Eukaryotes > Animals > other Protostomes > Flatworms)
The steps and any description are KEGG's general ones. This genome's genes are matched to them by orthology.

## Interactions and regulation (reference wiring, genes placed by orthology)
  Key: -> activation, -| inhibition, => induced expression, =| repressed expression, --- binding, -+- dissociation, ..> indirect effect, -/- lost interaction, ... state change.
  MS3_00004189 [ATR] phosphorylates BRCA1
  TOP3B_1/TOP3A --- RPA1/RPA2_1
  FAN1_1 -> MLH1

## Genes
  MS3_00004189: hypothetical protein [K06640; EC 2.7.11.1]
  RAD51_1 (MS3_00002292): recombinase rad51 [K04482]
  BRCA1 (MS3_00005494): Breast cancer 1, early onset [K10605; EC 2.3.2.27]
  FAN1_1 (MS3_00005334): Fanconi-associated nuclease 1 [K15363; EC 3.1.21.-, 3.1.4.1]
  MLH1 (MS3_00010790): DNA mismatch repair protein [K08734]
  MS3_00009913: hypothetical protein [K03509; EC 2.7.7.7]
  MS3_00006202: hypothetical protein [K03511; EC 2.7.7.7]
  TOP3B_1 (MS3_00005400): DNA topoisomerase 3-beta-1 [K03165; EC 5.6.2.1]
  TOP3A (MS3_00011066): DNA topoisomerase 3-alpha [K03165; EC 5.6.2.1]
  RPA1 (MS3_00004984): 60S acidic ribosomal protein P1 [K07466]
  RPA2_1 (MS3_00003299): DNA-directed RNA polymerase I subunit rpa2 [K10739]
  MUS81_1 (MS3_00007323): Crossover junction endonuclease mus81 [K08991; EC 3.1.22.-]
  EME1 (MS3_00009317): crossover junction endonuclease eme1 [K10882; EC 3.1.22.-]
  ERCC1 (MS3_00020013): Excision repair cross-complementation group 1 [K10849]
  SLX1A (MS3_00005273): Structure-specific endonuclease subunit SLX1 [K15078; EC 3.6.1.-]

The pathway described above: Fanconi anemia pathway - Schistosoma haematobium (urinary blood fluke)
KEGG pathway shx03460
Class: Genetic Information Processing > Replication and repair
